Organism: Methylobacterium nodulans ORS 2060. Proteins placed by automatic annotation (unreviewed entries).

Sub-pathway: L-histidine from 5-phospho-alpha-D-ribose 1-diphosphate
Step 1 of 9: ATP phosphoribosyltransferase (EC 2.4.2.17). Genes: Mnod_4933 (B8IH98)
  1-(5-phospho-beta-D-ribosyl)-ATP + diphosphate = 5-phospho-alpha-D-ribose 1-diphosphate + ATP [RHEA:18473]
Step 3 of 9: phosphoribosyl-AMP cyclohydrolase (EC 3.5.4.19); phosphoribosyl-ATP diphosphatase (EC 3.6.1.31). Genes: hisI (Mnod_7174, B8IKC9)
  1-(5-phospho-beta-D-ribosyl)-5'-AMP + H2O = 1-(5-phospho-beta-D-ribosyl)-5-[(5-phospho-beta-D-ribosylamino)methylideneamino]imidazole-4-carboxamide [RHEA:20049]
  1-(5-phospho-beta-D-ribosyl)-ATP + H2O = 1-(5-phospho-beta-D-ribosyl)-5'-AMP + diphosphate + H(+) [RHEA:22828]
Step 5 of 9: imidazole glycerol-phosphate synthase (EC 4.3.2.10); glutaminase (EC 3.5.1.2). Genes: hisH (Mnod_7531, B8IPH5)
  5-[(5-phospho-1-deoxy-D-ribulos-1-ylimino)methylamino]-1-(5-phospho-beta-D-ribosyl)imidazole-4-carboxamide + L-glutamine = D-erythro-1-(imidazol-4-yl)glycerol 3-phosphate + 5-amino-1-(5-phospho-beta-D-ribosyl)imidazole-4-carboxamide + L-glutamate + H(+) [RHEA:24793]
  L-glutamine + H2O = L-glutamate + NH4(+) [RHEA:15889]
Step 6 of 9: imidazoleglycerol-phosphate dehydratase (EC 4.2.1.19). Genes: hisB (Mnod_7533, B8IPH7)
  D-erythro-1-(imidazol-4-yl)glycerol 3-phosphate = 3-(imidazol-4-yl)-2-oxopropyl phosphate + H2O [RHEA:11040]
Step 9 of 9: histidinol dehydrogenase (EC 1.1.1.23). Genes: hisD (Mnod_4790, B8IFU4)
  L-histidinol + 2 NAD(+) + H2O = L-histidine + 2 NADH + 3 H(+) [RHEA:20641]

Pathway: L-histidine biosynthesis (amino-acid biosynthesis) in Methylobacterium nodulans ORS 2060.
